Transport, Inner Membrane in Ahrensia kielensis DSM 5890
Subsystem of EMBL GEMs Ahrensia kielensis DSM 5890, a genome-scale metabolic model of Ahrensia kielensis DSM 5890. It holds 106 reactions and 100 genes.
The model file names no subsystems; reactions are grouped by the subsystem or pathway that their identifiers have in BiGG, VMH, KEGG or MetaCyc, so a group may be only a fragment of its pathway.

- H+ [periplasm] + 2-Dehydro-D-gluconate [periplasm] => H+ [cytosol] + 2-Dehydro-D-gluconate [cytosol]. 2DHGLCNkt tpp, no gene assigned.
- H+ [periplasm] + 4-Hydroxybenzaldehyde [periplasm] => H+ [cytosol] + 4-Hydroxybenzaldehyde [cytosol]. 4-hydroxybenzoaldehyde transport in via proton symport  (periplasm), no gene assigned.
- H+ [periplasm] + 4-Hydroxyphenylacetate [periplasm] => H+ [cytosol] + 4-Hydroxyphenylacetate [cytosol]. 4 hydroxyphenylacetate transport in via proton symport periplasm, encoded by WP_018688093.1.
- ATP [cytosol] + H2O [cytosol] + D-Alanyl-D-alanine [periplasm] => ADP [cytosol] + D-Alanyl-D-alanine [cytosol] + H+ [cytosol] + Phosphate [cytosol]. D-alanyl-D-alanine (DalaDala) transport via ABC system (periplasm), encoded by WP_018687422.1 and WP_018687423.1 and WP_018687424.1 and WP_018687425.1 and WP_018687426.1.
- ATP [cytosol] + H2O [cytosol] + L-Arginine [periplasm] => ADP [cytosol] + L-Arginine [cytosol] + H+ [cytosol] + Phosphate [cytosol]. L-arginine transport via ABC system (periplasm) (EC 3.6.3.21), encoded by (WP_018688489.1 and WP_018689910.1) or (WP_018687774.1 and WP_018687775.1 and WP_018687776.1 and WP_018687777.1).
- Agmatine [cytosol] + L-Arginine [periplasm] <=> L-Arginine [cytosol] + Agmatine [periplasm]. Arginine/agmatine antiport (periplasm), no gene assigned.
- Arsenite [cytosol] + Sodium [periplasm] => Sodium [cytosol] + Arsenite [periplasm]. Arsenite transporter via sodium antiport (periplasm), encoded by WP_018687669.1.
- ATP [cytosol] + H2O [cytosol] + L-Aspartate [periplasm] => ADP [cytosol] + L-Aspartate [cytosol] + H+ [cytosol] + Phosphate [cytosol]. L-aspartate transport via ABC system (periplasm) (EC 3.6.3.21), encoded by WP_018687774.1 and WP_018687775.1 and WP_018687776.1 and WP_018687777.1.
- ATP [cytosol] + H2O [cytosol] + Butanesulfonate [periplasm] => ADP [cytosol] + Butanesulfonate [cytosol] + H+ [cytosol] + Phosphate [cytosol]. Butanesulfonate transport via ABC system (periplasm), encoded by WP_018688262.1 and WP_018688263.1 and WP_026317241.1.
- H+ [periplasm] + Benzaldehyde [periplasm] => H+ [cytosol] + Benzaldehyde [cytosol]. Benzaldehyde transport in via proton symport (periplasm), no gene assigned.
- ATP [cytosol] + H2O [cytosol] + Cys-Gly [periplasm] => ADP [cytosol] + Cys-Gly [cytosol] + H+ [cytosol] + Phosphate [cytosol]. L-Cysteinylglycine (Cys-Gly) transport via ABC system (periplasm), encoded by WP_018687422.1 and WP_018687423.1 and WP_018687424.1 and WP_018687425.1 and WP_018687426.1.
- Choline [periplasm] + H+ [periplasm] => Choline [cytosol] + H+ [cytosol]. Choline transport via proton symport (periplasm), encoded by WP_018689902.1 or WP_026317582.1.
- CO2 [periplasm] <=> CO2 [cytosol]. CO2 transporter via diffusion (periplasm), spontaneous (no gene).
- D-Alanine [periplasm] + H+ [periplasm] => D-Alanine [cytosol] + H+ [cytosol]. D-alanine transport in via proton symport (periplasm), no gene assigned.
- H+ [periplasm] + D Arabinose [cytosol] => H+ [cytosol] + D Arabinose [periplasm]. D-arabinose transport via proton antiport (periplasm), encoded by WP_018689024.1 or WP_018690396.1.
- H+ [periplasm] + 1-deoxy-D-xylulose [periplasm] => 1-deoxy-D-xylulose [cytosol] + H+ [cytosol]. 1-deoxy-d-xyluose transport, no gene assigned.
- ATP [cytosol] + H2O [cytosol] + Ethanesulfonate [periplasm] => ADP [cytosol] + Ethanesulfonate [cytosol] + H+ [cytosol] + Phosphate [cytosol]. Ethanesulfonate transport via ABC system (periplasm), encoded by WP_018688262.1 and WP_018688263.1 and WP_026317241.1.
- Ethanol [periplasm] <=> Ethanol [cytosol]. Ethanol reversible transport via diffusion (periplasm), spontaneous (no gene).
- ATP [cytosol] + Coenzyme A [cytosol] + H+ [periplasm] + Isobutyrate [periplasm] => AMP [cytosol] + H+ [cytosol] + Diphosphate [cytosol] + Isobutyryl-CoA [cytosol]. Fatty-acid--CoA ligase (isobutanoate transport via vectoral Co-A coupling), no gene assigned.
- GTP [cytosol] + H2O [cytosol] + Fe2+ [periplasm] => Fe2+ [cytosol] + GDP [cytosol] + H+ [cytosol] + Phosphate [cytosol]. Iron (II) transport via ABC system (GTP) (periplasm), encoded by WP_018690156.1.
- GTP [cytosol] + H2O [cytosol] + Fe3+ [periplasm] => Fe3+ [cytosol] + GDP [cytosol] + H+ [cytosol] + Phosphate [cytosol]. Iron (III) transport via ABC system (GTP) (periplasm), encoded by WP_018690156.1.
- ATP [cytosol] + Enterochelin [cytosol] + H2O [cytosol] => ADP [cytosol] + H+ [cytosol] + Phosphate [cytosol] + Enterochelin [periplasm]. Enterochelin transport2 via ABC system periplasm, encoded by WP_018687395.1.
- ATP [cytosol] + H2O [cytosol] + Sn-Glycero-3-phosphocholine [periplasm] => ADP [cytosol] + Sn-Glycero-3-phosphocholine [cytosol] + H+ [cytosol] + Phosphate [cytosol]. Sn-glycerol-3-phosphocholine transport via ABC system (periplasm), encoded by WP_018688225.1 and WP_018688226.1 and WP_018688227.1 and WP_018688228.1.
- ATP [cytosol] + H2O [cytosol] + Sn-Glycero-3-phosphoethanolamine [periplasm] => ADP [cytosol] + Sn-Glycero-3-phosphoethanolamine [cytosol] + H+ [cytosol] + Phosphate [cytosol]. Sn-glycerol-3-phosphoethanolamine transport via ABC system (periplasm), encoded by WP_018688225.1 and WP_018688226.1 and WP_018688227.1 and WP_018688228.1.
- ATP [cytosol] + H2O [cytosol] + Glycerophosphoglycerol [periplasm] => ADP [cytosol] + Glycerophosphoglycerol [cytosol] + H+ [cytosol] + Phosphate [cytosol]. Sn-glycerol-3-phosphoglycerol transport via ABC system (periplasm), encoded by WP_018688225.1 and WP_018688226.1 and WP_018688227.1 and WP_018688228.1.
- ATP [cytosol] + H2O [cytosol] + D-Galactose [periplasm] => ADP [cytosol] + D-Galactose [cytosol] + H+ [cytosol] + Phosphate [cytosol]. D-galactose transport via ABC system (periplasm) (EC 3.6.3.17), encoded by (WP_018689655.1 and WP_018690317.1 and WP_018690318.1) or (WP_018687812.1 and WP_018690317.1 and WP_018690318.1 and WP_018690319.1) or (WP_018687812.1 and WP_018690317.1 and WP_018690319.1 and WP_083923173.1).
- D-Galacturonate [periplasm] + H+ [periplasm] <=> D-Galacturonate [cytosol] + H+ [cytosol]. D-galacturonate transport via proton symport, reversible (periplasm), encoded by WP_018690414.1.
- ATP [cytosol] + H2O [cytosol] + D-Glucose [periplasm] => ADP [cytosol] + D-Glucose [cytosol] + H+ [cytosol] + Phosphate [cytosol]. D-glucose transport via ABC system (periplasm) (EC 3.6.3.17), encoded by WP_018689969.1 and WP_018689970.1 and WP_018689971.1 and WP_026317517.1.
- D-Glucuronate [periplasm] + H+ [periplasm] <=> D-Glucuronate [cytosol] + H+ [cytosol]. D-glucuronate transport via proton symport, reversible (periplasm), encoded by WP_018690414.1.
- ATP [cytosol] + H2O [cytosol] + L-Glutamate [periplasm] => ADP [cytosol] + L-Glutamate [cytosol] + H+ [cytosol] + Phosphate [cytosol]. L-glutamate transport via ABC system (periplasm) (EC 3.6.3.21), encoded by WP_018687774.1 and WP_018687775.1 and WP_018687776.1 and WP_018687777.1.
- ATP [cytosol] + H2O [cytosol] + Glycine betaine [periplasm] => ADP [cytosol] + Glycine betaine [cytosol] + H+ [cytosol] + Phosphate [cytosol]. Glycine betaine transport via ABC system (periplasm), encoded by WP_018689077.1 and WP_018689078.1 and WP_018689079.1.
- ATP [cytosol] + H2O [cytosol] + Glycerol 2-phosphate [periplasm] => ADP [cytosol] + Glycerol 2-phosphate [cytosol] + H+ [cytosol] + Phosphate [cytosol]. Sn-Glycerol 2-phosphate transport via ABC system (periplasm), encoded by WP_018688225.1 and WP_018688226.1 and WP_018688227.1 and WP_018688228.1.
- ATP [cytosol] + H2O [cytosol] + Glycerol 3-phosphate [periplasm] => ADP [cytosol] + Glycerol 3-phosphate [cytosol] + H+ [cytosol] + Phosphate [cytosol]. Sn-Glycerol 3-phosphate transport via ABC system (periplasm) (EC 3.6.3.20), encoded by WP_018688225.1 and WP_018688226.1 and WP_018688227.1 and WP_018688228.1.
- Glycerol [cytosol] <=> Glycerol [periplasm]. Glycerol transport via channel (periplasm), spontaneous (no gene).
- ATP [cytosol] + H2O [cytosol] + Reduced glutathione [periplasm] => ADP [cytosol] + Reduced glutathione [cytosol] + H+ [cytosol] + Phosphate [cytosol]. Reduced glutathione via ABC system (periplasm), encoded by WP_018687962.1 and WP_018688306.1 and WP_018688307.1 and WP_018690372.1.
- H2O [periplasm] <=> H2O [cytosol]. H2O transport via diffusion (periplasm), spontaneous (no gene).
- Hydrogen sulfide [cytosol] => Hydrogen sulfide [periplasm]. H2s transport (periplasm), spontaneous (no gene).
- H+ [periplasm] + Hexanoate (n-C6:0) [periplasm] <=> H+ [cytosol] + Hexanoate (n-C6:0) [cytosol]. Hexanoate transport via proton symport, reversible (periplasm), no gene assigned.
- ATP [cytosol] + H2O [cytosol] + L-Histidine [periplasm] => ADP [cytosol] + H+ [cytosol] + L-Histidine [cytosol] + Phosphate [cytosol]. L-histidine transport via ABC system (periplasm) (EC 3.6.3.21), encoded by (WP_018688489.1 and WP_018689910.1) or (WP_018687774.1 and WP_018687775.1 and WP_018687776.1 and WP_018687777.1) or (WP_018690248.1 and WP_018690249.1 and WP_018690250.1 and WP_018690251.1 and WP_018690252.1).
- ATP [cytosol] + H2O [cytosol] + L-Isoleucine [periplasm] => ADP [cytosol] + H+ [cytosol] + L-Isoleucine [cytosol] + Phosphate [cytosol]. L-isoleucine transport via ABC system (periplasm), encoded by (WP_018687774.1 and WP_018687775.1 and WP_018687776.1 and WP_018687777.1) or (WP_018687829.1 and WP_018687832.1 and WP_018688511.1 and WP_018690252.1 and WP_083923118.1) or (WP_018688507.1 and WP_018688508.1 and WP_018688509.1 and WP_018688511.1 and WP_018689979.1) or (WP_018688511.1 and WP_018689540.1 and WP_018689975.1 and WP_018689979.1 and WP_018690252.1).
- ATP [cytosol] + H2O [cytosol] + Isethionic acid [periplasm] => ADP [cytosol] + H+ [cytosol] + Isethionic acid [cytosol] + Phosphate [cytosol]. Isethionate transport via ABC system (periplasm), encoded by WP_018688262.1 and WP_018688263.1 and WP_026317241.1.
- ATP [cytosol] + H2O [cytosol] + KDO(2)-lipid IV(A) [cytosol] => ADP [cytosol] + H+ [cytosol] + Phosphate [cytosol] + KDO(2)-lipid IV(A) [periplasm]. KDO(2)-lipid IV A transport via ABC system (periplasm), encoded by WP_041951749.1 or WP_083923133.1.
- Lactose [cytosol] + H+ [periplasm] => H+ [cytosol] + Lactose [periplasm]. Lactose transport via proton aniport (periplasm), encoded by WP_018690396.1.
- ATP [cytosol] + H2O [cytosol] + L-Leucine [periplasm] => ADP [cytosol] + H+ [cytosol] + L-Leucine [cytosol] + Phosphate [cytosol]. L-leucine transport via ABC system (periplasm), encoded by (WP_018687774.1 and WP_018687775.1 and WP_018687776.1 and WP_018687777.1) or (WP_018688511.1 and WP_018689540.1 and WP_018690250.1 and WP_018690252.1) or (WP_018687829.1 and WP_018687832.1 and WP_018688511.1 and WP_018690252.1 and WP_083923118.1) or (WP_018688507.1 and WP_018688508.1 and WP_018688509.1 and WP_018688511.1 and WP_018689979.1) or (WP_018688511.1 and WP_018689540.1 and WP_018689975.1 and WP_018689979.1 and WP_018690252.1) or (WP_018690248.1 and WP_018690249.1 and WP_018690250.1 and WP_018690251.1 and WP_018690252.1).
- H+ [periplasm] + L-Lyxose [periplasm] => H+ [cytosol] + L-Lyxose [cytosol]. L-Lyxose transport via proton symport (periplasm), no gene assigned.
- Methanol [periplasm] <=> Methanol [cytosol]. Methanol reversible transport via diffusion (periplasm), spontaneous (no gene).
- ATP [cytosol] + H2O [cytosol] + L-Methionine [periplasm] => ADP [cytosol] + H+ [cytosol] + L-Methionine [cytosol] + Phosphate [cytosol]. L-methionine transport via ABC system (periplasm), encoded by (WP_018690439.1 and WP_026317555.1) or (WP_018687774.1 and WP_018687775.1 and WP_018687776.1 and WP_018687777.1).
- ATP [cytosol] + H2O [cytosol] + Methanesulfonate [periplasm] => ADP [cytosol] + H+ [cytosol] + Methanesulfonate [cytosol] + Phosphate [cytosol]. Methanesulfonate transport via ABC system (periplasm), encoded by WP_018688262.1 and WP_018688263.1 and WP_026317241.1.
- Formate [cytosol] + Oxalate [periplasm] <=> Oxalate [cytosol] + Formate [periplasm]. Oxalate:Formate antiporter (periplasm), no gene assigned.
- ATP [cytosol] + H2O [cytosol] + 1,2-didodecanoyl-sn-glycerol 3-phosphate [cytosol] => ADP [cytosol] + H+ [cytosol] + Phosphate [cytosol] + 1,2-didodecanoyl-sn-glycerol 3-phosphate [periplasm]. Phosphatidate transport via ABC system (n-C12:0, periplasm), encoded by WP_041951749.1 or WP_083923133.1.
- ATP [cytosol] + H2O [cytosol] + 1,2-ditetradecanoyl-sn-glycerol 3-phosphate [cytosol] => ADP [cytosol] + H+ [cytosol] + Phosphate [cytosol] + 1,2-ditetradecanoyl-sn-glycerol 3-phosphate [periplasm]. Phosphatidate transport via ABC system (n-C14:0, periplasm), encoded by WP_041951749.1 or WP_083923133.1.
- ATP [cytosol] + H2O [cytosol] + 1,2-ditetradec-7-enoyl-sn-glycerol 3-phosphate [cytosol] => ADP [cytosol] + H+ [cytosol] + Phosphate [cytosol] + 1,2-ditetradec-7-enoyl-sn-glycerol 3-phosphate [periplasm]. Phosphatidate transport via ABC system (n-C14:1, periplasm), encoded by WP_041951749.1 or WP_083923133.1.
- ATP [cytosol] + H2O [cytosol] + 1,2-dihexadecanoyl-sn-glycerol 3-phosphate [cytosol] => ADP [cytosol] + H+ [cytosol] + Phosphate [cytosol] + 1,2-dihexadecanoyl-sn-glycerol 3-phosphate [periplasm]. Phosphatidate transport via ABC system (n-C16:0, periplasm), encoded by WP_041951749.1 or WP_083923133.1.
- ATP [cytosol] + H2O [cytosol] + 1,2-dihexadec-9-enoyl-sn-glycerol 3-phosphate [cytosol] => ADP [cytosol] + H+ [cytosol] + Phosphate [cytosol] + 1,2-dihexadec-9-enoyl-sn-glycerol 3-phosphate [periplasm]. Phosphatidate transport via ABC system (n-C16:1, periplasm), encoded by WP_041951749.1 or WP_083923133.1.
- ATP [cytosol] + H2O [cytosol] + 1,2-dioctadecanoyl-sn-glycerol 3-phosphate [cytosol] => ADP [cytosol] + H+ [cytosol] + Phosphate [cytosol] + 1,2-dioctadecanoyl-sn-glycerol 3-phosphate [periplasm]. Phosphatidate transport via ABC system (n-C18:0, periplasm), encoded by WP_041951749.1 or WP_083923133.1.
- ATP [cytosol] + H2O [cytosol] + 1,2-dioctadec-11-enoyl-sn-glycerol 3-phosphate [cytosol] => ADP [cytosol] + H+ [cytosol] + Phosphate [cytosol] + 1,2-dioctadec-11-enoyl-sn-glycerol 3-phosphate [periplasm]. Phosphatidate transport via ABC system (n-C18:1, periplasm), encoded by WP_041951749.1 or WP_083923133.1.
- Sodium [periplasm] + Phenylacetic acid [periplasm] <=> Sodium [cytosol] + Phenylacetic acid [cytosol]. Phenylacetic acid transport via sodium symport MSF, no gene assigned.
- ATP [cytosol] + H2O [cytosol] + Phosphatidylethanolamine (didodecanoyl, n-C12:0) [cytosol] => ADP [cytosol] + H+ [cytosol] + Phosphate [cytosol] + Phosphatidylethanolamine (didodecanoyl, n-C12:0) [periplasm]. Phosphatidylethanolamine transport via ABC system (n-C12:0, periplasm), encoded by WP_018690072.1 or WP_041951749.1 or WP_083923133.1.
- ATP [cytosol] + H2O [cytosol] + Phosphatidylethanolamine (ditetradecanoyl, n-C14:0) [cytosol] => ADP [cytosol] + H+ [cytosol] + Phosphate [cytosol] + Phosphatidylethanolamine (ditetradecanoyl, n-C14:0) [periplasm]. Phosphatidylethanolamine transport via ABC system (n-C14:0, periplasm), encoded by WP_041951749.1 or WP_083923133.1.
- ATP [cytosol] + H2O [cytosol] + Phosphatidylethanolamine (ditetradec-7-enoyl, n-C14:1) [cytosol] => ADP [cytosol] + H+ [cytosol] + Phosphate [cytosol] + Phosphatidylethanolamine (ditetradec-7-enoyl, n-C14:1) [periplasm]. Phosphatidylethanolamine transport via ABC system (n-C14:1, periplasm), encoded by WP_041951749.1 or WP_083923133.1.
- ATP [cytosol] + H2O [cytosol] + Phosphatidylethanolamine (dihexadecanoyl, n-C16:0) [cytosol] => ADP [cytosol] + H+ [cytosol] + Phosphate [cytosol] + Phosphatidylethanolamine (dihexadecanoyl, n-C16:0) [periplasm]. Phosphatidylethanolamine transport via ABC system (n-C16:0, periplasm), encoded by WP_018690072.1 or WP_041951749.1 or WP_083923133.1.
- ATP [cytosol] + H2O [cytosol] + Phosphatidylethanolamine (dihexadec-9enoyl, n-C16:1) [cytosol] => ADP [cytosol] + H+ [cytosol] + Phosphate [cytosol] + Phosphatidylethanolamine (dihexadec-9enoyl, n-C16:1) [periplasm]. Phosphatidylethanolamine transport via ABC system (n-C16:1, periplasm), encoded by WP_018690072.1 or WP_041951749.1 or WP_083923133.1.
- ATP [cytosol] + H2O [cytosol] + Phosphatidylethanolamine (dioctadecanoyl, n-C18:0) [cytosol] => ADP [cytosol] + H+ [cytosol] + Phosphate [cytosol] + Phosphatidylethanolamine (dioctadecanoyl, n-C18:0) [periplasm]. Phosphatidylethanolamine transport via ABC system (n-C18:0, periplasm), encoded by WP_018690072.1 or WP_041951749.1 or WP_083923133.1.
- ATP [cytosol] + H2O [cytosol] + Phosphatidylethanolamine (dioctadec-11-enoyl, n-C18:1) [cytosol] => ADP [cytosol] + H+ [cytosol] + Phosphate [cytosol] + Phosphatidylethanolamine (dioctadec-11-enoyl, n-C18:1) [periplasm]. Phosphatidylethanolamine transport via ABC system (n-C18:1, periplasm), encoded by WP_018690072.1 or WP_041951749.1 or WP_083923133.1.
- ATP [cytosol] + H2O [cytosol] + Phosphatidylglycerol (didodecanoyl, n-C12:0) [cytosol] => ADP [cytosol] + H+ [cytosol] + Phosphate [cytosol] + Phosphatidylglycerol (didodecanoyl, n-C12:0) [periplasm]. Phosphatidylglycerol transport via ABC system (n-C12:0, periplasm), encoded by WP_041951749.1 or WP_083923133.1.
- ATP [cytosol] + H2O [cytosol] + Phosphatidylglycerol (ditetradecanoyl, n-C14:0) [cytosol] => ADP [cytosol] + H+ [cytosol] + Phosphate [cytosol] + Phosphatidylglycerol (ditetradecanoyl, n-C14:0) [periplasm]. Phosphatidylglycerol transport via ABC system (n-C14:0, periplasm), encoded by WP_041951749.1 or WP_083923133.1.
- ATP [cytosol] + H2O [cytosol] + Phosphatidylglycerol (ditetradec-7-enoyl, n-C14:1) [cytosol] => ADP [cytosol] + H+ [cytosol] + Phosphate [cytosol] + Phosphatidylglycerol (ditetradec-7-enoyl, n-C14:1) [periplasm]. Phosphatidylglycerol transport via ABC system (n-C14:1, periplasm), encoded by WP_041951749.1 or WP_083923133.1.
- ATP [cytosol] + H2O [cytosol] + Phosphatidylglycerol (dihexadecanoyl, n-C16:0) [cytosol] => ADP [cytosol] + H+ [cytosol] + Phosphate [cytosol] + Phosphatidylglycerol (dihexadecanoyl, n-C16:0) [periplasm]. Phosphatidylglycerol transport via ABC system (n-C16:0, periplasm), encoded by WP_041951749.1 or WP_083923133.1.
- ATP [cytosol] + H2O [cytosol] + Phosphatidylglycerol (dihexadec-9-enoyl, n-C16:1) [cytosol] => ADP [cytosol] + H+ [cytosol] + Phosphate [cytosol] + Phosphatidylglycerol (dihexadec-9-enoyl, n-C16:1) [periplasm]. Phosphatidylglycerol transport via ABC system (n-C16:1, periplasm), encoded by WP_041951749.1 or WP_083923133.1.
- ATP [cytosol] + H2O [cytosol] + Phosphatidylglycerol (dioctadecanoyl, n-C18:0) [cytosol] => ADP [cytosol] + H+ [cytosol] + Phosphate [cytosol] + Phosphatidylglycerol (dioctadecanoyl, n-C18:0) [periplasm]. Phosphatidylglycerol transport via ABC system (n-C18:0, periplasm), encoded by WP_041951749.1 or WP_083923133.1.
- ATP [cytosol] + H2O [cytosol] + Phosphatidylglycerol (dioctadec-11-enoyl, n-C18:1) [cytosol] => ADP [cytosol] + H+ [cytosol] + Phosphate [cytosol] + Phosphatidylglycerol (dioctadec-11-enoyl, n-C18:1) [periplasm]. Phosphatidylglycerol transport via ABC system (n-C18:1, periplasm), encoded by WP_041951749.1 or WP_083923133.1.
- ATP [cytosol] + H2O [cytosol] + Phosphatidylglycerophosphate (didodecanoyl, n-C12:0) [cytosol] => ADP [cytosol] + H+ [cytosol] + Phosphate [cytosol] + Phosphatidylglycerophosphate (didodecanoyl, n-C12:0) [periplasm]. Phosphatidylglycerophosphate transport via ABC system (n-C12:0, periplasm), encoded by WP_018690072.1 or WP_041951749.1 or WP_083923133.1.
- ATP [cytosol] + H2O [cytosol] + Phosphatidylglycerophosphate (ditetradecanoyl, n-C14:0) [cytosol] => ADP [cytosol] + H+ [cytosol] + Phosphate [cytosol] + Phosphatidylglycerophosphate (ditetradecanoyl, n-C14:0) [periplasm]. Phosphatidylglycerophosphate transport via ABC system (n-C14:0, periplasm), encoded by WP_041951749.1 or WP_083923133.1.
- ATP [cytosol] + H2O [cytosol] + Phosphatidylglycerophosphate (ditetradec-7-enoyl, n-C14:1) [cytosol] => ADP [cytosol] + H+ [cytosol] + Phosphate [cytosol] + Phosphatidylglycerophosphate (ditetradec-7-enoyl, n-C14:1) [periplasm]. Phosphatidylglycerophosphate transport via ABC system (n-C14:1, periplasm), encoded by WP_041951749.1 or WP_083923133.1.
- ATP [cytosol] + H2O [cytosol] + Phosphatidylglycerophosphate (dihexadecanoyl, n-C16:0) [cytosol] => ADP [cytosol] + H+ [cytosol] + Phosphate [cytosol] + Phosphatidylglycerophosphate (dihexadecanoyl, n-C16:0) [periplasm]. Phosphatidylglycerophosphate transport via ABC system (n-C16:0, periplasm), encoded by WP_018690072.1 or WP_041951749.1 or WP_083923133.1.
- ATP [cytosol] + H2O [cytosol] + Phosphatidylglycerophosphate (dihexadec-9-enoyl, n-C16:1) [cytosol] => ADP [cytosol] + H+ [cytosol] + Phosphate [cytosol] + Phosphatidylglycerophosphate (dihexadec-9-enoyl, n-C16:1) [periplasm]. Phosphatidylglycerophosphate transport via ABC system (n-C16:1, periplasm), encoded by WP_018690072.1 or WP_041951749.1 or WP_083923133.1.
- ATP [cytosol] + H2O [cytosol] + Phosphatidylglycerophosphate (dioctadecanoyl, n-C18:0) [cytosol] => ADP [cytosol] + H+ [cytosol] + Phosphate [cytosol] + Phosphatidylglycerophosphate (dioctadecanoyl, n-C18:0) [periplasm]. Phosphatidylglycerophosphate transport via ABC system (n-C18:0, periplasm), encoded by WP_018690072.1 or WP_041951749.1 or WP_083923133.1.
- ATP [cytosol] + H2O [cytosol] + Phosphatidylglycerophosphate (dioctadec-11-enoyl, n-C18:1) [cytosol] => ADP [cytosol] + H+ [cytosol] + Phosphate [cytosol] + Phosphatidylglycerophosphate (dioctadec-11-enoyl, n-C18:1) [periplasm]. Phosphatidylglycerophosphate transport via ABC system (n-C18:1, periplasm), encoded by WP_018690072.1 or WP_041951749.1 or WP_083923133.1.
- H+ [periplasm] + Propionate (n-C3:0) [periplasm] => H+ [cytosol] + Propionate (n-C3:0) [cytosol]. H+/Propionate symporter (periplasm), no gene assigned.
- ATP [cytosol] + H2O [cytosol] + L-Proline [periplasm] => ADP [cytosol] + H+ [cytosol] + Phosphate [cytosol] + L-Proline [cytosol]. L-proline transport via ABC system (periplasm), encoded by (WP_018689077.1 and WP_018689078.1 and WP_018689079.1) or (WP_018687774.1 and WP_018687775.1 and WP_018687776.1 and WP_018687777.1) or (WP_018690248.1 and WP_018690249.1 and WP_018690250.1 and WP_018690251.1 and WP_018690252.1).
- ATP [cytosol] + H2O [cytosol] + L-Prolinylglycine [periplasm] => ADP [cytosol] + H+ [cytosol] + Phosphate [cytosol] + L-Prolinylglycine [cytosol]. L-Prolinylglycine (Pro-Gly) transport via ABC system (periplasm), encoded by WP_018687422.1 and WP_018687423.1 and WP_018687424.1 and WP_018687425.1 and WP_018687426.1.
- ATP [cytosol] + H2O [cytosol] + Putrescine [periplasm] => ADP [cytosol] + H+ [cytosol] + Phosphate [cytosol] + Putrescine [cytosol]. Putrescine transport via ABC system (periplasm) (EC 3.6.3.31), encoded by WP_018689238.1 or (WP_018688333.1 and WP_018688661.1 and WP_018688662.1 and WP_026317295.1) or (WP_018688661.1 and WP_018688662.1 and WP_018688664.1 and WP_026317295.1) or (WP_018689238.1 and WP_018689239.1 and WP_018689240.1 and WP_026317389.1).
- ATP [cytosol] + H2O [cytosol] + D-Ribose [periplasm] => ADP [cytosol] + H+ [cytosol] + Phosphate [cytosol] + D-Ribose [cytosol]. D-ribose transport via ABC system (periplasm) (EC 3.6.3.17), encoded by WP_018690444.1 or (WP_018689281.1 and WP_018689311.1 and WP_041951801.1) or (WP_018689655.1 and WP_018690317.1 and WP_018690318.1) or (WP_018690317.1 and WP_018690318.1 and WP_018690319.1) or (WP_018687402.1 and WP_018689023.1 and WP_018689313.1 and WP_018690427.1) or (WP_018687812.1 and WP_018690317.1 and WP_018690318.1 and WP_018690319.1) or (WP_018687812.1 and WP_018690317.1 and WP_018690319.1 and WP_083923173.1) or (WP_018689310.1 and WP_018689311.1 and WP_018689312.1 and WP_018689313.1) or (WP_018689313.1 and WP_018689519.1 and WP_018690362.1 and WP_018690427.1) or (WP_018690317.1 and WP_018690318.1 and WP_018690319.1 and WP_018690320.1).
- ATP [cytosol] + H2O [cytosol] + Salmochelin-S4 [cytosol] => ADP [cytosol] + H+ [cytosol] + Phosphate [cytosol] + Salmochelin-S4 [periplasm]. Salmochelin S4 transport via ABC system periplasm, encoded by WP_018687395.1.
- ATP [cytosol] + H2O [cytosol] + Sulfoacetate [periplasm] => ADP [cytosol] + H+ [cytosol] + Phosphate [cytosol] + Sulfoacetate [cytosol]. Sulfoacetate transport via ABC system (periplasm), no gene assigned.
- D-tartrate [periplasm] <=> D-tartrate [cytosol]. D Tartrate facilitated transport periplasm, no gene assigned.
- ATP [cytosol] + H2O [cytosol] + Taurine [periplasm] => ADP [cytosol] + H+ [cytosol] + Phosphate [cytosol] + Taurine [cytosol]. Taurine transport via ABC system (periplasm) (EC 3.6.3.36), encoded by WP_018688262.1 and WP_018688263.1 and WP_026317241.1.
- H+ [periplasm] + 4-Hydroxybenzoate [periplasm] <=> 4-Hydroxybenzoate [cytosol] + H+ [cytosol]. UHBZ1t LPAREN pp RPAREN, no gene assigned.
- Urea [periplasm] <=> Urea [cytosol]. Urea transport via facilitate diffusion (periplasm), no gene assigned.
- ATP [cytosol] + H2O [cytosol] + L-Valine [periplasm] => ADP [cytosol] + H+ [cytosol] + Phosphate [cytosol] + L-Valine [cytosol]. L-valine transport via ABC system (periplasm), encoded by (WP_018687774.1 and WP_018687775.1 and WP_018687776.1 and WP_018687777.1) or (WP_018687829.1 and WP_018687832.1 and WP_018688511.1 and WP_018690252.1 and WP_083923118.1) or (WP_018688507.1 and WP_018688508.1 and WP_018688509.1 and WP_018688511.1 and WP_018689979.1) or (WP_018688511.1 and WP_018689540.1 and WP_018689975.1 and WP_018689979.1 and WP_018690252.1).
- H+ [periplasm] + Vanillate [periplasm] <=> H+ [cytosol] + Vanillate [cytosol]. Vanillateproton symport transport, no gene assigned.
- H+ [periplasm] + Vanillin [periplasm] <=> H+ [cytosol] + Vanillin [cytosol]. Vanillinproton symport transport, no gene assigned.
- L-Arabinose [periplasm] + H+ [periplasm] <=> L-Arabinose [cytosol] + H+ [cytosol]. L-arabinose transport via proton symport (periplasm), no gene assigned.
- L-Arabinose [cytosol] + H+ [periplasm] => H+ [cytosol] + L-Arabinose [periplasm]. L-arabinose transport via proton antiport (periplasm), encoded by WP_018690396.1.
- H+ [periplasm] + Arsenate [periplasm] <=> Arsenate [cytosol] + H+ [cytosol]. Arsenate reversible transport via symport (periplasm), no gene assigned.
- Arsenate [cytosol] + Sodium [periplasm] => Sodium [cytosol] + Arsenate [periplasm]. Arsenate transporter via sodium antiport (periplasm), encoded by WP_018687669.1.
- ATP [cytosol] + H2O [cytosol] + L-Cysteine [periplasm] => ADP [cytosol] + L-Cysteine [cytosol] + H+ [cytosol] + Phosphate [cytosol]. L-cysteine uptake via ABC system (periplasm) (EC 3.6.3.21), encoded by WP_018689048.1 and WP_018689049.1 and WP_018689050.1.
- L-Cysteine [cytosol] => L-Cysteine [periplasm]. L-cysteine export via facilitated transport, encoded by WP_018687754.1 or WP_026317536.1.
- ATP [cytosol] + H2O [cytosol] + L-Lysine [periplasm] => ADP [cytosol] + H+ [cytosol] + L-Lysine [cytosol] + Phosphate [cytosol]. L-lysine transport via ABC system (periplasm) (EC 3.6.3.21), encoded by (WP_018688489.1 and WP_018689910.1) or (WP_018688201.1 and WP_018688202.1 and WP_018688488.1 and WP_018690388.1).
- L-Lysine [cytosol] + H+ [periplasm] => H+ [cytosol] + L-Lysine [periplasm]. L-lysine transport out via proton antiport (cytoplasm to periplasm), encoded by WP_018689839.1.
- H+ [periplasm] + Melibiose [periplasm] => H+ [cytosol] + Melibiose [cytosol]. Melibiose transport in via symport (periplasm), no gene assigned.
- Melibiose [cytosol] + H+ [periplasm] => H+ [cytosol] + Melibiose [periplasm]. Melibiose transport in via antiport (periplasm), encoded by WP_018690396.1.
- ATP [cytosol] + H2O [cytosol] + Spermidine [periplasm] => ADP [cytosol] + H+ [cytosol] + Phosphate [cytosol] + Spermidine [cytosol]. Spermidine transport via ABC system (periplasm) (EC 3.6.3.31), encoded by WP_018689238.1 and WP_018689239.1 and WP_018689240.1 and WP_026317389.1.
- Spermidine [cytosol] + H+ [periplasm] => H+ [cytosol] + Spermidine [periplasm]. Spermidine transport out via proton antiport (periplasm), encoded by WP_018689410.1 or (WP_018687864.1 and WP_018689410.1).
- ATP [cytosol] + H2O [cytosol] + L-Threonine [periplasm] => ADP [cytosol] + H+ [cytosol] + Phosphate [cytosol] + L-Threonine [cytosol]. L-threonine transport via ABC system (periplasm), encoded by WP_018688511.1 and WP_018689540.1 and WP_018689975.1 and WP_018689979.1 and WP_018690252.1.
- L-Threonine [cytosol] + H+ [periplasm] => H+ [cytosol] + L-Threonine [periplasm]. L-threonine efflux transport via proton antiport (periplasm), encoded by WP_018689182.1 or WP_018689309.1.

Genes: WP_018688093.1, WP_018687422.1, WP_018687423.1, WP_018687424.1, WP_018687425.1, WP_018687426.1, WP_018690396.1, WP_018688489.1, WP_018689910.1, WP_018687774.1, WP_018687775.1, WP_018687776.1, WP_018687777.1, WP_018687669.1, WP_018688262.1, WP_018688263.1, WP_026317241.1, WP_018689902.1, WP_026317582.1, WP_018689048.1, WP_018689049.1, WP_018689050.1, WP_018687754.1, WP_026317536.1, WP_018689024.1, WP_018690156.1, WP_018687395.1, WP_018688225.1, WP_018688226.1, WP_018688227.1, WP_018688228.1, WP_018689655.1, WP_018690317.1, WP_018690318.1, WP_018687812.1, WP_018690319.1, WP_083923173.1, WP_018690414.1, WP_018689969.1, WP_018689970.1, WP_018689971.1, WP_026317517.1, WP_018689077.1, WP_018689078.1, WP_018689079.1, WP_018687962.1, WP_018688306.1, WP_018688307.1, WP_018690372.1, WP_018690248.1, WP_018690249.1, WP_018690250.1, WP_018690251.1, WP_018690252.1, WP_018687829.1, WP_018687832.1, WP_018688511.1, WP_083923118.1, WP_018688507.1, WP_018688508.1, WP_018688509.1, WP_018689979.1, WP_018689540.1, WP_018689975.1, WP_041951749.1, WP_083923133.1, WP_018688201.1, WP_018688202.1, WP_018688488.1, WP_018690388.1, WP_018689839.1, WP_018690439.1, WP_026317555.1, WP_018690072.1, WP_018689238.1, WP_018688333.1, WP_018688661.1, WP_018688662.1, WP_026317295.1, WP_018688664.1, WP_018689239.1, WP_018689240.1, WP_026317389.1, WP_018690444.1, WP_018689281.1, WP_018689311.1, WP_041951801.1, WP_018687402.1, WP_018689023.1, WP_018689313.1, WP_018690427.1, WP_018689310.1, WP_018689312.1, WP_018689519.1, WP_018690362.1, WP_018690320.1, WP_018689410.1, WP_018687864.1, WP_018689182.1, WP_018689309.1